salvianin biosynthesis

Organism: Oryza barthii
Source: ObarthiiCyc enzyme list, placed on PMN pathways by enzyme name (computationally predicted pathway/genome database)

Identifier: PWY-5268
Pathway class: Anthocyanin Biosynthesis
Part of: superpathway of anthocyanin biosynthesis (from pelargonidin 3-O-glucoside)
Linked pathways: pelargonidin-3-O-β-D-glucoside -> anthocyanin biosynthesis
Evidence in the reference record: computational

Summary (from the reference record of this pathway):
General background: Polyacylated anthocyanins are widespread among flowering plants as exemplified by salvianin (this pathway) and malonylshisonin (shisonin biosynthesis) found in Labiatae and cyanidin 3-O-(3'',6''-O-dimalonyl-β-glucopyranoside) detected in the Asteraceae. Salvianin, the predominant anthocyanin causing the scarlet flower coloration of Salvia splendens has two malonyl groups linked to the 4" and 6"-hydroxyl groups of the 5-glucosyl moiety [PMID 11809447]. Its biosynthesis represents a species-specific variety of the decoration of pelargonin (compare pelargonidin conjugates biosynthesis) that involves glucosylation and aromatic and aliphatic acylation to increase stability, solubility and color variation of the chromophoric anthocyanins [PMID 10066805] [PMID 10845463]. The varying flower coloration of Salvia has been investigated and found to be dependent on the distribution of anthocyanins, more precisely the backbone compounds that formed those anthocyanins. Red to pink-coloured flowers contained pelargonidin derived anthocyanins whereas blue and violet flowers were composed of delphinidin and cyanidin building blocks, respectively [PMID 11809447]. About the pathway: Pelargonidin 3-O-β-D-glucoside represents the starting compound that is stepwise converted into bisdemalonylsalvianin, the precursor for the aliphatic acylation with malonyl-CoA. Those reactions involve 5-O-glucosylation [PMID 10066805] and 3-aromatic acylation with caffeic acid [PMID 10845463] which may proceed via two parallel pathway branches. The exact metabolic succession is not known and possibly will depend on the species involved. Bisdemalonylsalvianin is further malonylated twice on its 5-O-glucosidic moiety which is carried out by two different regio-specific malonyltransferases [PMID 11598135] [PMID 15165190]. Both acyltransferases belong to the BAHD group [PMID 16616872] that constitutes a large family of acyl CoA-utilizing enzymes of high catalytic versatility which often includes numerous homologs of unknown biochemical functions [PMID 10712525]. Although acetyltransferases show low similarities with each other they possess highly conserved sequences indicating the evolvement from a common ancestral gene [PMID 9681034]. The reaction mechanism of the first enzyme, i.e. malonyl-CoA: anthocyanin 5-O-glucoside-6'''-O-malonyltransferase (Ss5MaT1) producing monodemalonylsalvianin has been studied in detail revealing a ternary complex mechanism where both substrates and the enzyme must form a complex before catalysis can take place [PMID 12578391]. The second malonylation forming salvianin is catalyzed by malonyl CoA: anthocyanin 5-O-glucoside-4'''-O-malonyltransferase (Ss5MaT2), an enzyme that despite its close substrate similarity evolved from a different branch of the BAHD family [PMID 15165190]. This enzyme is more related to acetyl-CoA:benzylalcohol acetyltransferase (BEAT) and thus differs from Ss5MaT1 associated with the anthocyanin acyltransferase (AAT) family.

Reactions in order:
1. pelargonidin-3-O-β-D-glucoside + UDP-α-D-glucose => pelargonidin-3,5-di-O-β-D-glucoside + UDP (EC 2.4.1; RXN-7828)
   no enzyme is linked to this step in the database
2. pelargonidin-3-O-β-D-glucoside + (E)-caffeoyl-CoA => pelargonidin 3-O-β-D-caffeoylglucoside + pelargonidin 3-O-β-D-caffeoylglucoside + coenzyme A (EC 2.3.1; RXN-7997)
   enzyme: pelargonidin 3-O-glucoside 6''-O-caffeoyltransferase, encoded by OBART02G37560
3. UDP-α-D-glucose + pelargonidin 3-O-β-D-caffeoylglucoside => bisdemalonylsalvianin + UDP (EC 2.4.1; RXN-8140)
   no enzyme is linked to this step in the database
4. pelargonidin-3,5-di-O-β-D-glucoside + (E)-caffeoyl-CoA => bisdemalonylsalvianin + coenzyme A (EC 2.3.1; RXN-8138)
   enzyme: caffeoyl-CoA:pelargonidin-3,5-diglucoside-6''-O-acyltransferase, encoded by OBART02G37560
   follows step 1
5. bisdemalonylsalvianin + malonyl-CoA => coenzyme A + monodemalonylsalvianin (EC 2.3.1.172; 2.3.1.172-RXN)
   enzyme: malonyl-CoA:pelargonidin-3-O-(6-caffeoyl-beta-D-glucoside)-5-O-beta-D-glucoside 6-O-malonyltransferase, encoded by OBART11G08050, OBART08G00870
   follows step 3
6. monodemalonylsalvianin + malonyl-CoA => salvianin + coenzyme A (EC 2.3.1.214; RXN-8139)
   no enzyme is linked to this step in the database

Genes (3): OBART02G37560, OBART11G08050, OBART08G00870
